Cellular respiration > oxidative phosphorylation > ATP synthase complex > membrane MF0 subcomplex > subunit g
Lactuca sativa, MapMan bin assignment (PLAZA 5.0)

Identifier: 2.4.6.1.5
Parent bin: Cellular respiration > oxidative phosphorylation > ATP synthase complex > membrane MF0 subcomplex

Genes assigned to this bin (3):
- Lsat_1_v5_gn_5_146000
- Lsat_1_v5_gn_7_37880
- Lsat_1_v5_gn_6_13201
